A KEGG organism pathway
Organism: Bipolaris zeicola (Eukaryotes > Fungi > Ascomycetes > Dothideomycetes)
Derived from the reference map by orthology, which does not show that the pathway is active here.

Reactions:
* Geranylgeranyl diphosphate <=> ent-Copalyl diphosphate (R02068, EC 5.5.1.13). Catalysed by ent-copalyl diphosphate/ent-kaurene synthase: COCCADRAFT_113213.
* ent-Copalyl diphosphate => ent-Kaurene. ent-Copalyl diphosphate <=> ent-Kaurene + Diphosphate (R05092, EC 4.2.3.19). Catalysed by ent-copalyl diphosphate/ent-kaurene synthase: COCCADRAFT_113213.
* ent-Kaurene => Kaur-16-en-18-ol. ent-Kaurene + [Reduced NADPH---hemoprotein reductase] + Oxygen <=> Kaur-16-en-18-ol + [Oxidized NADPH---hemoprotein reductase] + H2O (R06291, EC 1.14.14.86). Catalysed by ent-kaurene oxidase: COCCADRAFT_112173.
* Kaur-16-en-18-ol => Kaur-16-en-18-al. Kaur-16-en-18-ol + [Reduced NADPH---hemoprotein reductase] + Oxygen <=> Kaur-16-en-18-al + [Oxidized NADPH---hemoprotein reductase] + 2 H2O (R06292, EC 1.14.14.86). Catalysed by ent-kaurene oxidase: COCCADRAFT_112173.
* Kaur-16-en-18-al => Kaur-16-en-18-oic acid. Kaur-16-en-18-al + [Reduced NADPH---hemoprotein reductase] + Oxygen <=> Kaur-16-en-18-oic acid + [Oxidized NADPH---hemoprotein reductase] + H2O (R06293, EC 1.14.14.86). Catalysed by ent-kaurene oxidase: COCCADRAFT_112173.

This pathway is Diterpenoid biosynthesis - Bipolaris zeicola.
KEGG pathway bze00904
Class: Metabolism > Metabolism of terpenoids and polyketides
